Carbon fixation pathways in prokaryotes - Rhodovastum atsumiense
KEGG pathway rap00720
Organism: Rhodovastum atsumiense (Prokaryotes > Bacteria > Alphaproteobacteria > Rhodovastum)
Projected from a reference pathway through KEGG orthologs, so not all of it need apply to this organism.
Class: Metabolism > Energy metabolism

Carbon fixation is an important pathway for autotrophs living in various environments. Plants and cyanobacteria fix CO2 as organic compounds using solar energy mainly by the reductive pentose phosphate cycle (also called Calvin cycle, Calvin-Benson cycle, or Calvin-Benson-Bassham cycle). There are, at least, five additional carbon fixation pathways known to exist in autotrophic bacteria and archaea, which differ in reducing compounds, energy source, and oxygen sensitivity of enzymes. (i) The reductive citric acid cycle (Arnon-Buchanan cycle) is found in microaerophiles and anaerobes, such as green sulfur bacteria. In one complete turn of this cycle, four molecules of CO2 are fixed by the enzymes that are sensitive to oxygen, resulting in the production of one molecule of oxaloacetate, which is itself an intermediate of the cycle. (ii) The reductive acetyl-CoA pathway (Wood-Ljungdahl pathway) is found in strictly anaerobic bacteria and archaea (Proteobacteria, Planctomycetes, Spirochaetes, and Euryarchaeota), some of which are methane-forming. A bifunctional enzyme, carbon monoxide dehydrogenase/acetyl-CoA synthase, catalyzes the reactions from CO2 to CO and from CO2 to a methyl group, and then to generate acetyl-CoA. (iii) The 3-hydroxypropionate bicycle is found in some green non-sulphur bacteria of the family Chloroflexaceae. In one complete turn of this bicycle, three molecules of bicarbonate are converted into one molecule of pyruvate. In addition, this bicycle provides the secondary benefit of useful intermediates for biosynthesis: acetyl-CoA, glyoxylate, and succinyl-CoA. (iv) The hydroxypropionate-hydroxybutyrate cycle is found in aerobic Crenarchaeota, Acidianus, Metallosphaera, and Sulfolobales. Some of the intermediates and the carboxylation reactions are the same as in the 3-hydroxypropionate bicycle. One complete turn of this cycle generates two molecules of acetyl-CoA, one of which is reutilized in the the cycle and the other is removed for cell material biosynthesis. (v) The dicarboxylate-hydroxybutyrate cycle was named after its intermediates: succinate (a kind of dicarboxylate) and hydroxybutyrate. This cycle has been found only in Ignicoccus hospitals, a strictly anaerobic hyperthermophilic archaea. Recent genome study suggests that this cycle may exist in Desulfurococcales (to which Ignicoccus belongs) and Thermoproteales (a taxon close to the origin of archaea). The first half of the cycle, from acetyl-CoA to succinate-CoA, corresponds to the reductive citric acid cycle and the latter half of the cycle, from succinate-CoA to two molecules of acetyl-CoA, corresponds to the hydroxypropionate-hydroxybutyrate cycle.

Phosphate acetyltransferase-acetate kinase pathway, acetyl-CoA => acetate (module M00579, complete in this genome):
Step 1: Acetyl-CoA <=> Acetyl phosphate. Acetyl-CoA + Orthophosphate <=> CoA + Acetyl phosphate (R00230, EC 2.3.1.8). Catalysed by phosphate acetyltransferase: pta (RHOA_5223); phosphate acetyltransferase: pta (RHOA_1053).
Step 2: Acetyl phosphate <=> Acetate. ATP + Acetate <=> ADP + Acetyl phosphate (R00315, EC 2.7.2.1). Catalysed by acetate kinase: ackA (RHOA_0526), ackA (RHOA_1052), ackA (RHOA_4390), tdcD (RHOA_4570), ackA (RHOA_5221), ackA (RHOA_5435).

Reductive citrate cycle (Arnon-Buchanan cycle) (module M00173, partly present):
Step 1: Acetyl-CoA => Pyruvate. 2 Reduced ferredoxin + Acetyl-CoA + CO2 + 2 H+ <=> 2 Oxidized ferredoxin + Pyruvate + CoA (R01196, EC 1.2.7.1, 1.2.7.11). Catalysed by 2-oxoglutarate/2-oxoacid ferredoxin oxidoreductase subunit alpha: RHOA_0756, korA (RHOA_4154), korA (RHOA_4361); 2-oxoglutarate/2-oxoacid ferredoxin oxidoreductase subunit beta: RHOA_0755, korB (RHOA_4155), korB (RHOA_4362); pyruvate-ferredoxin/flavodoxin oxidoreductase: RHOA_6240. Alternatively: Pyruvate + CoA + Oxidized flavodoxin <=> Acetyl-CoA + CO2 + Reduced flavodoxin (R10866, EC 1.2.8.1). Catalysed by pyruvate-ferredoxin/flavodoxin oxidoreductase: RHOA_6240.
Step 2: Pyruvate => Phosphoenolpyruvate. ATP + Pyruvate + Orthophosphate <=> AMP + Phosphoenolpyruvate + Diphosphate (R00206, EC 2.7.9.1). Catalysed by pyruvate, orthophosphate dikinase: RHOA_0418, ppdK (RHOA_2931).
Step 3: Phosphoenolpyruvate => Oxaloacetate. Orthophosphate + Oxaloacetate <=> H2O + Phosphoenolpyruvate + CO2 (R00345, EC 4.1.1.31). Catalysed by phosphoenolpyruvate carboxylase: RHOA_1023.
Step 4: Oxaloacetate => (S)-Malate. (S)-Malate + NAD+ <=> Oxaloacetate + NADH + H+ (R00342, EC 1.1.1.37). Catalysed by malate dehydrogenase: mdh (RHOA_1887).
Step 5: (S)-Malate <=> Fumarate. (S)-Malate <=> Fumarate + H2O (R01082, EC 4.2.1.2). Catalysed by fumarate hydratase, class I: fumA (RHOA_0866); fumarate hydratase, class II: fumC (RHOA_0873).
Step 6: Fumarate <=> Succinate. Quinone + Succinate <=> Hydroquinone + Fumarate (R02164, EC 1.3.5.1). Catalysed by succinate dehydrogenase flavoprotein subunit: sdhA (RHOA_3011); succinate dehydrogenase iron-sulfur subunit: sdhB (RHOA_3010); succinate dehydrogenase cytochrome b subunit: RHOA_3013; succinate dehydrogenase membrane anchor subunit: RHOA_3012.
Step 7: Succinate => Succinyl-CoA. ATP + Succinate + CoA <=> ADP + Orthophosphate + Succinyl-CoA (R00405, EC 6.2.1.5). Catalysed by succinyl-CoA synthetase alpha subunit: sucD (RHOA_1885); succinyl-CoA synthetase beta subunit: sucC (RHOA_1886).
Step 8: Succinyl-CoA => 2-Oxoglutarate. 2 Reduced ferredoxin + Succinyl-CoA + CO2 + 2 H+ <=> 2 Oxidized ferredoxin + 2-Oxoglutarate + CoA (R01197, EC 1.2.7.11, 1.2.7.3). Catalysed by 2-oxoglutarate/2-oxoacid ferredoxin oxidoreductase subunit alpha: RHOA_0756, korA; 2-oxoglutarate/2-oxoacid ferredoxin oxidoreductase subunit beta: RHOA_0755, korB; 2-oxoglutarate ferredoxin oxidoreductase subunit gamma: RHOA_4156, korC (RHOA_4363).
Step 9: 2-Oxoglutarate => Isocitrate. Isocitrate + NADP+ <=> 2-Oxoglutarate + CO2 + NADPH + H+ (R00267, EC 1.1.1.42). Catalysed by isocitrate dehydrogenase: icd (RHOA_3111).
Step 10: Isocitrate => cis-Aconitate. Isocitrate <=> cis-Aconitate + H2O (R01900, EC 4.2.1.3). Catalysed by aconitate hydratase: acnA (RHOA_2063).
Step 11: cis-Aconitate => Citrate. Citrate <=> cis-Aconitate + H2O (R01325, EC 4.2.1.3). Catalysed by aconitate hydratase: acnA.
Step 12: Citrate => (3S)-Citryl-CoA. Reaction R01322. No gene is listed for this step.
Step 13: (3S)-Citryl-CoA => Oxaloacetate + Acetyl-CoA. Reaction R00354. No gene is listed for this step.

3-Hydroxypropionate bi-cycle (module M00376, partly present):
Step 1: Acetyl-CoA => Malonyl-CoA. ATP + Acetyl-CoA + HCO3- <=> ADP + Orthophosphate + Malonyl-CoA (R00742, EC 6.4.1.2). Catalysed by acetyl-CoA carboxylase, biotin carboxylase subunit: accC (RHOA_1746); acetyl-CoA carboxylase carboxyl transferase subunit alpha: accA (RHOA_5402); acetyl-CoA carboxylase carboxyl transferase subunit beta: accD (RHOA_2914); acetyl-CoA carboxylase biotin carboxyl carrier protein: accB (RHOA_1747).
Step 2: Malonyl-CoA => 3-Oxopropanoate. Reaction R00740. No gene is listed for this step.
Step 3: 3-Oxopropanoate => 3-Hydroxypropanoate. Reaction R09289. No gene is listed for this step.
Step 4: 3-Hydroxypropanoate => 3-Hydroxypropionyl-CoA. Reaction R09286. No gene is listed for this step.
Step 5: 3-Hydroxypropionyl-CoA => Propenoyl-CoA. Reaction R03045. No gene is listed for this step.
Step 6: Propenoyl-CoA => Propanoyl-CoA. Reaction R00919. No gene is listed for this step.
Step 7: Propanoyl-CoA => (S)-Methylmalonyl-CoA. Reaction R01859. No gene is listed for this step.
Step 8: (S)-Methylmalonyl-CoA => (R)-Methylmalonyl-CoA. (R)-Methylmalonyl-CoA <=> (S)-Methylmalonyl-CoA (R02765, EC 5.1.99.1). Catalysed by methylmalonyl-CoA/ethylmalonyl-CoA epimerase: epi (RHOA_2181).
Step 9: (R)-Methylmalonyl-CoA <=> Succinyl-CoA (R00833, EC 5.4.99.2). Catalysed by methylmalonyl-CoA mutase: RHOA_2173, scpA (RHOA_2174).
Step 10: Succinyl-CoA => Succinate. Reaction R00406. No gene is listed for this step.
Step 11: Succinate <=> Fumarate. Reaction R02164 (sdhA, sdhB, RHOA_3013, RHOA_3012), as in step 6 of module M00173.
Step 12: Fumarate <=> (S)-Malate. Reaction R01082 (fumA, fumC), as in step 5 of module M00173.
Step 13: (S)-Malate => L-Malyl-CoA. Reaction R00406. No gene is listed for this step.
Step 14: L-Malyl-CoA <=> Acetyl-CoA + Glyoxylate (R00473, EC 4.1.3.24). Catalysed by malyl-CoA/(S)-citramalyl-CoA lyase: mcl (RHOA_5783).
Step 15: From the product of step 6: Propanoyl-CoA => L-erythro-3-Methylmalyl-CoA. Propanoyl-CoA + Glyoxylate <=> L-erythro-3-Methylmalyl-CoA (R00934, EC 4.1.3.24). Catalysed by malyl-CoA/(S)-citramalyl-CoA lyase: mcl.
Step 16: L-erythro-3-Methylmalyl-CoA => 2-Methylfumaryl-CoA. L-erythro-3-Methylmalyl-CoA <=> 2-Methylfumaryl-CoA + H2O (R05076, EC 4.2.1.148). Catalysed by 2-methylfumaryl-CoA hydratase: mch (RHOA_5786).
Step 17: 2-Methylfumaryl-CoA <=> 3-Methylfumaryl-CoA (R09283, EC 5.4.1.3). Catalysed by 2-methylfumaryl-CoA isomerase: mct (RHOA_5785).
Step 18: 3-Methylfumaryl-CoA => (3S)-Citramalyl-CoA. 3-Methylfumaryl-CoA + H2O <=> (3S)-Citramalyl-CoA (R09282, EC 4.2.1.153). Catalysed by 3-methylfumaryl-CoA hydratase: meh (RHOA_0689).
Step 19: (3S)-Citramalyl-CoA <=> Acetyl-CoA + Pyruvate (R00237, EC 4.1.3.25). Catalysed by malyl-CoA/(S)-citramalyl-CoA lyase: mcl.

Further reactions:
- Acetoacetyl-CoA => Acetyl-CoA. 2 Acetyl-CoA <=> CoA + Acetoacetyl-CoA (R00238, EC 2.3.1.9). Catalysed by acetyl-CoA C-acetyltransferase: yqeF (RHOA_0500), yqeF (RHOA_1703), thlA (RHOA_2124), yhfS (RHOA_4952), bktB (RHOA_5898), yqeF (RHOA_6056).
- CO2 => Formate. Formate + NADP+ <=> CO2 + NADPH + H+ (R00134, EC 1.17.1.10). Catalysed by formate dehydrogenase (NADP+) beta subunit: RHOA_1103.
- CO2 => Formate. CO2 + Hydrogen <=> Formate (R12754, EC 1.17.98.5). Catalysed by formate dehydrogenase (hydrogenase) / hydrogen-dependent carbon dioxide reductase: fdhF (RHOA_PA0135).
- Formate + Tetrahydrofolate => 10-Formyltetrahydrofolate. Tetrahydrofolate + Formate + ATP <=> ADP + Orthophosphate + 10-Formyltetrahydrofolate (R00943, EC 6.3.4.3). Catalysed by formate--tetrahydrofolate ligase: fhs (RHOA_1798).
- 10-Formyltetrahydrofolate => 5,10-Methenyltetrahydrofolate. 5,10-Methenyltetrahydrofolate + H2O <=> 10-Formyltetrahydrofolate + H+ (R01655, EC 3.5.4.9). Catalysed by methylenetetrahydrofolate dehydrogenase (NADP+) / methenyltetrahydrofolate cyclohydrolase: folD (RHOA_1832).
- 5,10-Methenyltetrahydrofolate => 5,10-Methylenetetrahydrofolate. 5,10-Methylenetetrahydrofolate + NADP+ <=> 5,10-Methenyltetrahydrofolate + NADPH (R01220, EC 1.5.1.5). Catalysed by methylenetetrahydrofolate dehydrogenase (NADP+) / methenyltetrahydrofolate cyclohydrolase: folD.
- 5,10-Methylenetetrahydrofolate => 5-Methyltetrahydrofolate. 5-Methyltetrahydrofolate + NAD+ <=> 5,10-Methylenetetrahydrofolate + NADH + H+ (R07168, EC 1.5.1.54). Catalysed by methylenetetrahydrofolate reductase (NADH): metF (RHOA_0907).
- Fumarate <=> Succinate. Fumarate + Coenzyme M + Coenzyme B <=> Succinate + Coenzyme M 7-mercaptoheptanoylthreonine-phosphate heterodisulfide (R10660, EC 1.3.4.1). Catalysed by fumarate reductase (CoM/CoB) subunit A: RHOA_4370.
- Acetate => Acetyl-CoA. ATP + Acetate + CoA <=> AMP + Diphosphate + Acetyl-CoA (R00235, EC 6.2.1.1). Catalysed by acetyl-CoA synthetase: acs (RHOA_1841), acsA (RHOA_2126).

Compounds on the reference map, across all species:
CO2; Pyruvate; Acetyl-CoA; 2-Oxoglutarate; Acetate; Oxaloacetate; Succinate; Glyoxylate; Formate; Phosphoenolpyruvate; Malonyl-CoA; Succinyl-CoA; Propanoyl-CoA; Tetrahydrofolate; Fumarate; 5,10-Methylenetetrahydrofolate; (S)-Malate; Citrate; 3-Oxopropanoate; Acetyl phosphate; Succinate semialdehyde; 10-Formyltetrahydrofolate; CO; HCO3-; Isocitrate; Acetoacetyl-CoA; cis-Aconitate; 5-Methyltetrahydrofolate; 5,10-Methenyltetrahydrofolate; (3S)-Citryl-CoA; (S)-Methylmalonyl-CoA; Crotonoyl-CoA; Propenoyl-CoA; 4-Hydroxybutanoic acid; (3S)-Citramalyl-CoA; 3-Hydroxypropanoate; (S)-3-Hydroxybutanoyl-CoA; (R)-Methylmalonyl-CoA; L-Malyl-CoA; 3-Hydroxypropionyl-CoA; L-erythro-3-Methylmalyl-CoA; 2-Methylfumaryl-CoA; 4-Hydroxybutyryl-CoA; 3-Methylfumaryl-CoA

Modules complete in this genome:
- Phosphate acetyltransferase-acetate kinase pathway, acetyl-CoA => acetate (M00579)

Related pathways:
- Carbon fixation by Calvin cycle
